One subsystem of EMBL GEMs Acinetobacter equi 114, a genome-scale metabolic model of Acinetobacter equi 114: 6 reactions and 5 genes.
The model file names no subsystems; reactions are grouped by the subsystem or pathway that their identifiers have in BiGG, VMH, KEGG or MetaCyc, so a group may be only a fragment of its pathway.

- D-Glucose 6-phosphate ⇌ Beta D glucose 6 phosphate in the cytosol. Glucose 6 phosphate isomerase (EC 5.3.1.9), encoded by WP_054580604.1.
- Alpha-D-Ribose 5-phosphate ⇌ D-Ribulose 5-phosphate in the cytosol. Ribose-5-phosphate isomerase (EC 5.3.1.6), encoded by WP_054582011.1.
- D-Ribulose 5-phosphate ⇌ D-Xylulose 5-phosphate in the cytosol. Ribulose 5-phosphate 3-epimerase (EC 5.1.3.1), encoded by WP_054580163.1.
- Alpha-D-Ribose 5-phosphate + D-Xylulose 5-phosphate ⇌ Glyceraldehyde 3-phosphate + Sedoheptulose 7-phosphate in the cytosol. Transketolase (EC 2.2.1.1), encoded by WP_054582096.1.
- Glyceraldehyde 3-phosphate + Sedoheptulose 7-phosphate ⇌ D-Erythrose 4-phosphate + D-Fructose 6-phosphate in the cytosol. Transaldolase (EC 2.2.1.2), encoded by WP_054581915.1.
- D-Erythrose 4-phosphate + D-Xylulose 5-phosphate ⇌ D-Fructose 6-phosphate + Glyceraldehyde 3-phosphate in the cytosol. Transketolase (EC 2.2.1.1), encoded by WP_054582096.1.

Genes: WP_054580604.1, WP_054580163.1, WP_054582011.1, WP_054581915.1, WP_054582096.1

Subsystem: Pentose phosphate pathway